# Nucleotide metabolism > pyrimidines > phosphotransfers

Organism: Zea mays
Source: MapMan bin assignment (PLAZA 5.0)

Nucleotide metabolism > pyrimidines > phosphotransfers > uridylate kinase (4):
- LOC100283047 (uncharacterized LOC100283047)
- LOC100193828 (uncharacterized LOC100193828)
- LOC100282335 (uncharacterized LOC100282335)
- LOC100281735 (UMP/CMP kinase 1)

Nucleotide metabolism > pyrimidines > phosphotransfers > plastidial UMP kinase (PUMPKIN) (2):
- LOC100282859 (uncharacterized LOC100282859)
- LOC100217180 (Amino acid kinase family protein)

Identifier: 6.2.3
Parent bin: Nucleotide metabolism > pyrimidines
Child terms with annotated genes: Nucleotide metabolism > pyrimidines > phosphotransfers > uridylate kinase (4); Nucleotide metabolism > pyrimidines > phosphotransfers > plastidial UMP kinase (PUMPKIN) (2)
